Pathway: DNA replication - Aristolochia californica
KEGG pathway acak03030
Organism: Aristolochia californica (Eukaryotes > Plants > other Core angiosperms > Birthwort family)
Projected from a reference pathway through KEGG orthologs, so not all of it need apply to this organism.
Only part of this genome's gene assignments is listed here.
Class: Genetic Information Processing > Replication and repair

Genes:
137950402: DNA replication licensing factor MCM5 [K02209; EC 5.6.2.3]
137958900: DNA replication licensing factor MCM7 [K02210; EC 5.6.2.3]
137939048: DNA replication licensing factor MCM4 [K02212; EC 5.6.2.3]
137956052: DNA polymerase alpha subunit A [K02320; EC 2.7.7.7]
137962788: DNA polymerase alpha subunit B [K02321]
137960381: DNA polymerase epsilon subunit 1 [K02324; EC 2.7.7.7]
137955286: DNA polymerase epsilon subunit 2 [K02325; EC 2.7.7.7]
137960159: DNA polymerase epsilon subunit 3 [K02326; EC 2.7.7.7]
137938841: DNA polymerase delta subunit 2 [K02328]
137965895: DNA polymerase I [K02335; EC 2.7.7.7]
137944030: LOW QUALITY PROTEIN: DNA replication licensing factor MCM2-like [K02540; EC 5.6.2.3]
137962830: DNA replication licensing factor MCM3 [K02541; EC 5.6.2.3]
137936979: DNA replication licensing factor MCM6 [K02542; EC 5.6.2.3]
137953311: DNA primase small subunit [K02684; EC 2.7.7.102]
137962374: DNA primase large subunit [K02685]
137944363: single-strand DNA-binding protein [K03111]
137941498: DNA polymerase delta subunit 3 [K03504]
137949009: DNA polymerase delta subunit 4 [K03505]
137958434: flap endonuclease-1 [K04799; EC 3.1.-.-]
137944856: replication protein A 70 kDa DNA-binding subunit A-like [K07466]
137951367: replication protein A 70 kDa DNA-binding subunit B [K07466]
137960405: replication factor A3 [K10740]
137948178: DNA replication ATP-dependent helicase/nuclease Dna2 [K10742; EC 5.6.2.3, 3.1.-.-]
137960609: ribonuclease H2 subunit A [K10743; EC 3.1.26.4]
137943528: ribonuclease H2 subunit B [K10744]
137953019: ribonuclease H2 subunit C [K10745]
137940432: DNA ligase 1 [K10747; EC 6.5.1.1, 6.5.1.6, 6.5.1.7]
137948684: replication factor C subunit 1 [K10754]
137946180: replication factor C subunit 2 [K10755]
137947709: uncharacterized protein [K10756]
